Pathway: One carbon pool by folate - Francisella opportunistica
KEGG pathway foo00670
Organism: Francisella opportunistica (Prokaryotes > Bacteria > other Gammaproteobacteria > Francisella)
Projected from a reference pathway through KEGG orthologs, so not all of it need apply to this organism.
Class: Metabolism > Metabolism of cofactors and vitamins

C1-unit interconversion, prokaryotes (module M00140, partly present)
Step 1: Tetrahydrofolate <=> 5,10-Methylenetetrahydrofolate. 5,10-Methylenetetrahydrofolate + Glycine + H2O <=> Tetrahydrofolate + L-Serine (R00945, EC 2.1.2.1). Catalysed by glycine hydroxymethyltransferase: glyA (CGC45_02820).
Step 2: 5,10-Methylenetetrahydrofolate <=> 5,10-Methenyltetrahydrofolate. 5,10-Methylenetetrahydrofolate + NADP+ <=> 5,10-Methenyltetrahydrofolate + NADPH (R01220, EC 1.5.1.5). Catalysed by methylenetetrahydrofolate dehydrogenase (NADP+) / methenyltetrahydrofolate cyclohydrolase: CGC45_06935.
Step 3: 5,10-Methenyltetrahydrofolate <=> 10-Formyltetrahydrofolate. 5,10-Methenyltetrahydrofolate + H2O <=> 10-Formyltetrahydrofolate + H+ (R01655, EC 3.5.4.9). Catalysed by methylenetetrahydrofolate dehydrogenase (NADP+) / methenyltetrahydrofolate cyclohydrolase: CGC45_06935.
Step 4: 10-Formyltetrahydrofolate <=> Tetrahydrofolate. Reaction R00943. No gene is listed for this step.

Further reactions
  Tetrahydrofolate <=> 5,10-Methylenetetrahydrofolate. [Protein]-S8-aminomethyldihydrolipoyllysine + Tetrahydrofolate <=> Dihydrolipoylprotein + 5,10-Methylenetetrahydrofolate + Ammonia (R04125, EC 2.1.2.10). Catalysed by glycine cleavage system T protein (aminomethyltransferase): gcvT (CGC45_06485).
  5,10-Methylenetetrahydrofolate <=> Dihydrofolate. dUMP + 5,10-Methylenetetrahydrofolate <=> Dihydrofolate + dTMP (R02101, EC 2.1.1.45). Catalysed by thymidylate synthase: CGC45_02875.
  Dihydrofolate <=> Tetrahydrofolate. Tetrahydrofolate + NAD+ <=> Dihydrofolate + NADH + H+ (R00936, EC 1.5.1.3). Catalysed by dihydrofolate reductase: CGC45_01020.
  Dihydrofolate <=> Tetrahydrofolate. Tetrahydrofolate + NADP+ <=> Dihydrofolate + NADPH + H+ (R00939, EC 1.5.1.3). Catalysed by dihydrofolate reductase: CGC45_01020.
  5,10-Methenyltetrahydrofolate => Folinic acid. Folinic acid <=> 5,10-Methenyltetrahydrofolate + H2O (R02300, EC 2.1.2.10). Catalysed by glycine cleavage system T protein (aminomethyltransferase): gcvT.
  Folinic acid => 5,10-Methenyltetrahydrofolate. ATP + Folinic acid + H+ <=> ADP + Orthophosphate + 5,10-Methenyltetrahydrofolate (R02301, EC 6.3.3.2). Catalysed by 5-formyltetrahydrofolate cyclo-ligase: CGC45_02920.
  5,10-Methenyltetrahydrofolate => Tetrahydrofolate. 5'-Phosphoribosylglycinamide + 5,10-Methenyltetrahydrofolate + H2O <=> 5'-Phosphoribosyl-N-formylglycinamide + Tetrahydrofolate (R04326, EC 2.1.2.2). Catalysed by phosphoribosylglycinamide formyltransferase 1: purN (CGC45_06915).
  10-Formyltetrahydrofolate => Tetrahydrofolate. L-Methionyl-tRNA + 10-Formyltetrahydrofolate <=> Tetrahydrofolate + N-Formylmethionyl-tRNA (R03940, EC 2.1.2.9). Catalysed by methionyl-tRNA formyltransferase: CGC45_04200.
  10-Formyltetrahydrofolate <=> Tetrahydrofolate. 10-Formyltetrahydrofolate + 5'-Phosphoribosylglycinamide <=> Tetrahydrofolate + 5'-Phosphoribosyl-N-formylglycinamide (R04325, EC 2.1.2.2). Catalysed by phosphoribosylglycinamide formyltransferase 1: purN.
  10-Formyltetrahydrofolate <=> Tetrahydrofolate. 10-Formyltetrahydrofolate + 1-(5'-Phosphoribosyl)-5-amino-4-imidazolecarboxamide <=> Tetrahydrofolate + 1-(5'-Phosphoribosyl)-5-formamido-4-imidazolecarboxamide (R04560, EC 2.1.2.3). Catalysed by phosphoribosylaminoimidazolecarboxamide formyltransferase / IMP cyclohydrolase: CGC45_00745.
  Folate => Tetrahydrofolate. Tetrahydrofolate + 2 NAD+ <=> Folate + 2 NADH + 2 H+ (R00937, EC 1.5.1.3). Catalysed by dihydrofolate reductase: CGC45_01020.
  Folate => Tetrahydrofolate. Tetrahydrofolate + 2 NADP+ <=> Folate + 2 NADPH + 2 H+ (R00940, EC 1.5.1.3). Catalysed by dihydrofolate reductase: CGC45_01020.
  Folate <=> Dihydrofolate. Dihydrofolate + NAD+ <=> Folate + NADH + H+ (R02235, EC 1.5.1.3). Catalysed by dihydrofolate reductase: CGC45_01020.
  Folate <=> Dihydrofolate. Dihydrofolate + NADP+ <=> Folate + NADPH + H+ (R02236, EC 1.5.1.3). Catalysed by dihydrofolate reductase: CGC45_01020.

Modules complete in this genome
  Glycine cleavage system (M00621)
